Pathway: Lipopolysaccharide biosynthesis - Alysiella filiformis
KEGG pathway aff00540
Organism: Alysiella filiformis (Prokaryotes > Bacteria > Betaproteobacteria > Alysiella)
Projected from a reference pathway through KEGG orthologs, so not all of it need apply to this organism.
Class: Metabolism > Glycan biosynthesis and metabolism

## KDO2-lipid A biosynthesis, Raetz pathway, LpxL-LpxM type (module M00060, partly present)
(1) UDP-N-acetyl-alpha-D-glucosamine => UDP-3-O-(3-hydroxytetradecanoyl)-N-acetylglucosamine. (3R)-3-Hydroxytetradecanoyl-[acyl-carrier protein] + UDP-N-acetyl-alpha-D-glucosamine <=> Acyl-carrier protein + UDP-3-O-(3-hydroxytetradecanoyl)-N-acetylglucosamine (R04567, EC 2.3.1.129). Catalysed by UDP-N-acetylglucosamine acyltransferase: lpxA (H3L97_03715).
(2) UDP-3-O-(3-hydroxytetradecanoyl)-N-acetylglucosamine => UDP-3-O-(3-hydroxytetradecanoyl)-D-glucosamine. UDP-3-O-(3-hydroxytetradecanoyl)-N-acetylglucosamine + H2O <=> UDP-3-O-(3-hydroxytetradecanoyl)-D-glucosamine + Acetate (R04587, EC 3.5.1.108). Catalysed by UDP-3-O-[3-hydroxymyristoyl] N-acetylglucosamine deacetylase: H3L97_02570.
(3) UDP-3-O-(3-hydroxytetradecanoyl)-D-glucosamine => UDP-2,3-bis(3-hydroxytetradecanoyl)glucosamine. UDP-3-O-(3-hydroxytetradecanoyl)-D-glucosamine + (3R)-3-Hydroxytetradecanoyl-[acyl-carrier protein] <=> UDP-2,3-bis(3-hydroxytetradecanoyl)glucosamine + Acyl-carrier protein (R04550, EC 2.3.1.191). Catalysed by UDP-3-O-[3-hydroxymyristoyl] glucosamine N-acyltransferase: lpxD (H3L97_03690).
(4) UDP-2,3-bis(3-hydroxytetradecanoyl)glucosamine => Lipid X. UDP-2,3-bis(3-hydroxytetradecanoyl)glucosamine + H2O <=> UMP + Lipid X (R04549, EC 3.6.1.54). Catalysed by UDP-2,3-diacylglucosamine hydrolase: H3L97_06325.
(5) UDP-2,3-bis(3-hydroxytetradecanoyl)glucosamine + Lipid X => Lipid A disaccharide. UDP-2,3-bis(3-hydroxytetradecanoyl)glucosamine + Lipid X <=> UDP + Lipid A disaccharide (R04606, EC 2.4.1.182). Catalysed by lipid-A-disaccharide synthase: lpxB (H3L97_01370).
(6) Lipid A disaccharide => 2,3,2'3'-Tetrakis(3-hydroxytetradecanoyl)-D-glucosaminyl-1,6-beta-D-glucosamine 1,4'-bisphosphate. ATP + Lipid A disaccharide <=> ADP + 2,3,2'3'-Tetrakis(3-hydroxytetradecanoyl)-D-glucosaminyl-1,6-beta-D-glucosamine 1,4'-bisphosphate (R04657, EC 2.7.1.130). Catalysed by tetraacyldisaccharide 4'-kinase: H3L97_09615.
(7) 2,3,2'3'-Tetrakis(3-hydroxytetradecanoyl)-D-glucosaminyl-1,6-beta-D-glucosamine 1,4'-bisphosphate => 3-Deoxy-D-manno-octulosonyl-lipid IV(A). 2,3,2'3'-Tetrakis(3-hydroxytetradecanoyl)-D-glucosaminyl-1,6-beta-D-glucosamine 1,4'-bisphosphate + CMP-3-deoxy-D-manno-octulosonate <=> 3-Deoxy-D-manno-octulosonyl-lipid IV(A) + CMP (R04658, EC 2.4.99.12). Catalysed by 3-deoxy-D-manno-octulosonic-acid transferase: waaA (H3L97_11760).
(8) 3-Deoxy-D-manno-octulosonyl-lipid IV(A) => KDO2-lipid IVA. 3-Deoxy-D-manno-octulosonyl-lipid IV(A) + CMP-3-deoxy-D-manno-octulosonate <=> KDO2-lipid IVA + CMP (R05074, EC 2.4.99.13). Catalysed by 3-deoxy-D-manno-octulosonic-acid transferase: waaA.
(9) KDO2-lipid IVA => Lauroyl-KDO2-lipid IV(A). Dodecanoyl-[acyl-carrier protein] + KDO2-lipid IVA <=> Lauroyl-KDO2-lipid IV(A) + Acyl-carrier protein (R05146, EC 2.3.1.241). Catalysed by Kdo2-lipid IVA lauroyltransferase/acyltransferase: H3L97_06415.
(10) Lauroyl-KDO2-lipid IV(A) => KDO2-lipid A. Reaction R05075. No gene is listed for this step.

## Further reactions
Octadecanoyl-[acyl-carrier protein] + H. pylori KDO2-lipid IVA <=> Stearoyl-KDO2-lipid IVA + Acyl-carrier protein (R12193, EC 2.3.1.-). Catalysed by Kdo2-lipid IVA lauroyltransferase/acyltransferase: H3L97_06415.
3-Deoxy-D-manno-octulosonyl-lipid IV(A) + CMP-3-deoxy-D-manno-octulosonate <=> Di[3-deoxy-D-manno-octulosonyl]-lipid IV(A) + CMP (R06285, EC 2.4.99.13). Catalysed by 3-deoxy-D-manno-octulosonic-acid transferase: waaA.

## Other genes on the map
H3L97_09660: lipid
waaC (H3L97_02470): lipopolysaccharide heptosyltransferase I [K02841; EC 2.4.99.23]
waaF (H3L97_07625): lipopolysaccharide heptosyltransferase II [K02843; EC 2.4.99.24]
